A KEGG organism pathway
Organism: Endomicrobium proavitum (Prokaryotes > Bacteria > Elusimicrobiota > Endomicrobium)
Derived from the reference map by orthology, which does not show that the pathway is active here.

Reaction sequence 1 (genes listed for only part of it)
(1) D-Glucose 1-phosphate => dTDP-glucose. dTTP + D-Glucose 1-phosphate <=> Diphosphate + dTDP-glucose (R02328, EC 2.7.7.24). Catalysed by glucose-1-phosphate thymidylyltransferase: rmlA (Epro_0287).
(2) dTDP-glucose => dTDP-4-oxo-6-deoxy-D-glucose. dTDP-glucose <=> dTDP-4-oxo-6-deoxy-D-glucose + H2O (R06513, EC 4.2.1.46). Catalysed by dTDP-glucose 4,6-dehydratase: rfbB (Epro_0431).
(3) dTDP-4-oxo-6-deoxy-D-glucose <=> dTDP-4-dehydro-beta-L-rhamnose (R06514, EC 5.1.3.13). Catalysed by dTDP-4-dehydrorhamnose 3,5-epimerase: rfbC (Epro_0410).
(4) dTDP-4-dehydro-beta-L-rhamnose => dTDP-L-rhamnose. Reaction R02777. No gene is listed for this step.

This pathway is Polyketide sugar unit biosynthesis - Endomicrobium proavitum.
KEGG pathway epo00523
Class: Metabolism > Metabolism of terpenoids and polyketides
